A KEGG organism pathway
Organism: Anoxybacillus flavithermus (Prokaryotes > Bacteria > Bacilli > Anoxybacillus)
Projected from a reference pathway through KEGG orthologs, so not all of it need apply to this organism.

Reactions:
* Propanoyl-CoA <=> Propenoyl-CoA. Electron-transferring flavoprotein + Propanoyl-CoA <=> Reduced electron-transferring flavoprotein + Propenoyl-CoA (R04432, EC 1.3.8.1). Catalysed by butyryl-CoA dehydrogenase: acdA (Aflv_2736).
* beta-Alanine <=> 3-Oxopropanoate. beta-Alanine + 2-Oxoglutarate <=> 3-Oxopropanoate + L-Glutamate (R00908, EC 2.6.1.19). Catalysed by 4-aminobutyrate aminotransferase / (S)-3-amino-2-methylpropionate transaminase / 5-aminovalerate transaminase: gabT (Aflv_1242).
* beta-Alanine => Pantothenate. ATP + (R)-Pantoate + beta-Alanine <=> AMP + Diphosphate + Pantothenate (R02473, EC 6.3.2.1). Catalysed by pantoate--beta-alanine ligase: panC (Aflv_1127).
* L-Aspartate => beta-Alanine. L-Aspartate <=> beta-Alanine + CO2 (R00489, EC 4.1.1.11). Catalysed by aspartate 1-decarboxylase: panD (Aflv_1128).
* 3-Aminopropanal => beta-Alanine. 3-Aminopropanal + NAD+ + H2O <=> beta-Alanine + NADH + H+ (R00904, EC 1.2.1.3). Catalysed by aldehyde dehydrogenase (NAD+): Aflv_0271, dhaS (Aflv_1184).
* 4-Aminobutyraldehyde => 4-Aminobutanoate. 4-Aminobutyraldehyde + NAD+ + H2O <=> 4-Aminobutanoate + NADH + H+ (R02549, EC 1.2.1.3). Catalysed by aldehyde dehydrogenase (NAD+): Aflv_0271, dhaS.

The pathway described above: beta-Alanine metabolism - Anoxybacillus flavithermus
KEGG pathway afl00410
Class: Metabolism > Metabolism of other amino acids
